Methylglyoxal Metabolism in Ralstonia solanacearum GMI1000
Subsystem of EMBL GEMs Ralstonia solanacearum GMI1000, a genome-scale metabolic model of Ralstonia solanacearum GMI1000. It holds 4 reactions and 7 genes.
The model file names no subsystems; reactions are grouped by the subsystem or pathway that their identifiers have in BiGG, VMH, KEGG or MetaCyc, so a group may be only a fragment of its pathway.

- Dihydroxyacetone phosphate => Methylglyoxal + Phosphate in the cytosol. Methylglyoxal synthase (EC 4.2.3.3), encoded by WP_019718524.1 (can also be spontaneous).
- H+ + Methylglyoxal + Nicotinamide adenine dinucleotide phosphate - reduced => Acetol + Nicotinamide adenine dinucleotide phosphate in the cytosol. Aldose reductase (methylglyoxal) (EC 1.1.1.-), encoded by WP_011001447.1 or WP_011004721.1 or WP_043876575.1.
- Reduced glutathione + Methylglyoxal => (R)-S-Lactoylglutathione in the cytosol. Lactoylglutathione lyase (EC 4.4.1.5), encoded by WP_011000479.1.
- H2O + (R)-S-Lactoylglutathione => Reduced glutathione + H+ + D-Lactate in the cytosol. Hydroxyacylglutathione hydrolase (EC 3.1.2.6), encoded by WP_011001491.1 or WP_016721710.1.

Genes: WP_011001447.1, WP_011004721.1, WP_043876575.1, WP_011001491.1, WP_016721710.1, WP_011000479.1, WP_019718524.1